# Fluid shear stress and atherosclerosis - Myotis davidii (David's myotis)
KEGG pathway myd05418
Organism: Myotis davidii (David's myotis) (Eukaryotes > Animals > Mammals > Chiroptera)
Genes are placed on KEGG's reference pathway by orthology. The organism may not use every step.
Class: Human Diseases > Cardiovascular disease

Interactions and regulation (reference wiring, genes placed by orthology)
* Tetrahydrobiopterin is linked to NOS3 (relation type not given).
* NOS3 activates Nitric oxide.
* Heparan sulfate/Chondroitin sulfate/Hyaluronate binds GPC1/SDC1/SDC4.
* GPC1/SDC1/SDC4 indirectly activates the complex of NOS3 + CAV1/CAV2/CAV3 + CALM1 group (CALM1, CALML4, CALM2, CALM3, CALML6, CALML3, CALML5, 102764405 [CALM]) + HSP90AA1/HSP90AB1/HSP90B1.
* Calcium cation indirectly activates NOS3.
* KEAP1 dissociates from NFE2L2.
* NFE2L2 induces expression of HMOX1, MGST2 group (MGST2, GSTA1, GSTO2, GSTO1, GSTA4, MGST1, MGST3, GSTM3, GSTP1, 102751345 [GST], 102760446 [GST], 102761312 [GST], 102761414 [GST], 102775060 [GST], 102775354 [GST]), NQO1, SQSTM1, TXN2, NOS3, ASS1, THBD and PLAT.
* PECAM1 indirectly activates PIK3CA group (PIK3CA, PIK3CB, PIK3CD, PIK3R1, PIK3R3, PIK3R2).
* PIK3CA group indirectly activates AKT3/AKT2 and ITGA2B/ITGAV/ITGB3.
* AKT3/AKT2 activates NOS3 by phosphorylation.
* ITGA2B/ITGAV/ITGB3 activates SRC.
* SRC activates PTK2 by phosphorylation.
* PTK2 indirectly activates AKT3/AKT2.
* PTK2 activates ARHGEF2.
* ARHGEF2 activates RHOA.
* RHOA activates ACTG1/ACTB.
* The complex of CDH5 + KDR + CTNNB1 indirectly activates PRKAA1/PRKAA2 and PIK3CA group.
* MAP2K5 activates MAPK7 by phosphorylation.
* MAPK7 activates NFE2L2 by phosphorylation.
* NFE2L2 indirectly activates DUSP1.
* DUSP1 inhibits MAPK8/MAPK9/102775351 [JNK] and MAPK14 group (MAPK14, MAPK13, MAPK12, MAPK11) by phosphorylation.
* MAPK14 group activates FOS/JUN/JUNB by phosphorylation.
* FOS/JUN/JUNB induces expression of MMP2/MMP9, 102752061 [CTSL] group (102752061 [CTSL], 102757220 [CTSL], 102764101 [CTSL], 102771181 [CTSL]), CCL2, VCAM1, ICAM1, TNF, IL1A/IL1B, IFNG, PDGFA/PDGFB, EDN1 and VEGFA.
* MAPK8/MAPK9/102775351 [JNK] activates FOS/JUN/JUNB by phosphorylation.
* The complex of CDH5 + PECAM1 + KDR indirectly activates ITGAV/ITGB3.
* ITGAV/ITGB3 indirectly activates NFKB1/RELA.
* NFKB1/RELA induces expression of MMP2/MMP9, 102752061 [CTSL] group, CCL2, VCAM1, ICAM1, TNF, IL1A/IL1B, IFNG, PDGFA/PDGFB, EDN1 and VEGFA.
* TNFRSF1A indirectly activates MAP3K7 and MAP3K5.
* MAP3K7 activates IKBKG/CHUK/IKBKB by phosphorylation.
* IKBKG/CHUK/IKBKB indirectly activates NFKB1/RELA.
* MAP3K5 activates MAP2K4/MAP2K7 and MAP2K4/MAP2K6 by phosphorylation.
* MAP2K4/MAP2K6 activates MAPK14 group by phosphorylation.
* MAP2K4/MAP2K7 activates MAPK8/MAPK9/102775351 [JNK] by phosphorylation.
* IL1R1/IL1R2 indirectly activates MAP3K7 and MAP3K5.
* TP53 binds SUMO1 group (SUMO1, SUMO2, SUMO3, 102752620 [SUMO], 102758290 [SUMO], 102759625 [SUMO], 102767706 [SUMO]).
* BMP4/102770741 [BMP4] activates BMPR2 group (BMPR2, ACVR2A, ACVR2B, ACVR1, BMPR1A, BMPR1B).
* BMPR2 group indirectly activates the complex of NOX1 + 102760442 [CYBA] + NCF1 + NCF2 + RAC1/RAC2/RAC3.
* The complex of NOX1 + 102760442 [CYBA] + NCF1 + NCF2 + RAC1/RAC2/RAC3 indirectly activates Superoxide.
* Peroxynitrite indirectly activates PRKCZ.
* PRKCZ inhibits MAPK7 by phosphorylation.
* PRKCZ binds PIAS4.
* The complex of PIAS4 + PRKCZ activates the complex of TP53 + SUMO1 group.
* TP53 indirectly inhibits BCL2.

Genes
* NQO1 (102764349): NAD(P)H dehydrogenase (quinone) [K00355; EC 1.6.5.2]
* HMOX1 (102767690): heme oxygenase 1 [K00510; EC 1.14.14.18]
* 102751345: glutathione S-transferase theta-1-like [K00799; EC 2.5.1.18]
* MGST2 (102753045): microsomal glutathione S-transferase 2 [K00799; EC 2.5.1.18]
* GSTA1 (102753133): glutathione S-transferase A1 [K00799; EC 2.5.1.18]
* GSTO2 (102754489): glutathione S-transferase omega 2 [K00799; EC 2.5.1.18]
* GSTO1 (102759831): glutathione S-transferase omega 1 [K00799; EC 2.5.1.18]
* 102760446: glutathione S-transferase A4 [K00799; EC 2.5.1.18]
* GSTA4 (102761111): glutathione S-transferase A4 [K00799; EC 2.5.1.18]
* 102761312: glutathione S-transferase Mu 1-like [K00799; EC 2.5.1.18]
* 102761414: glutathione S-transferase theta-1 [K00799; EC 2.5.1.18]
* MGST1 (102764869): microsomal glutathione S-transferase 1 [K00799; EC 2.5.1.18]
* MGST3 (102766215): microsomal glutathione S-transferase 3 [K00799; EC 2.5.1.18]
* GSTM3 (102766525): glutathione S-transferase mu 3 [K00799; EC 2.5.1.18]
* 102775060: glutathione S-transferase theta-2B [K00799; EC 2.5.1.18]
* 102775354: glutathione S-transferase theta-4 [K00799; EC 2.5.1.18]
* PIK3CA (102758951): phosphatidylinositol-4,5-bisphosphate 3-kinase catalytic subunit alpha [K00922; EC 2.7.1.153]
* PIK3CB (102764343): phosphatidylinositol-4,5-bisphosphate 3-kinase catalytic subunit beta [K00922; EC 2.7.1.153]
* PIK3CD (102766356): phosphatidylinositol-4,5-bisphosphate 3-kinase catalytic subunit delta [K00922; EC 2.7.1.153]
* PLAT (102775541): plasminogen activator, tissue type [K01343; EC 3.4.21.68]
* 102752061: cathepsin L [K01365; EC 3.4.22.15]
* 102757220: cathepsin L [K01365; EC 3.4.22.15]
* 102764101: cathepsin L [K01365; EC 3.4.22.15]
* 102771181: cathepsin L [K01365; EC 3.4.22.15]
* MMP2 (102767174): matrix metallopeptidase 2 [K01398; EC 3.4.24.24]
* MMP9 (102765342): matrix metalloproteinase-9 (gelatinase B) [K01403; EC 3.4.24.35]
* ASS1 (102764403): argininosuccinate synthase 1 [K01940; EC 6.3.4.5]
* CTNNB1 (102773658): catenin beta 1 [K02105]
* BCL2 (102769473): BCL2, apoptosis regulator [K02161]
* CALM1 (102754756): calmodulin 1 [K02183]
* CALML4 (102755062): calmodulin like 4 [K02183]
* CALM2 (102756281): calmodulin 2 [K02183]
* 102764405: calmodulin-like [K02183]
* CALM3 (102772033): calmodulin 3 [K02183]
* CALML6 (102772521): calmodulin like 6 [K02183]
* CALML3 (102772812): calmodulin like 3 [K02183]
* CALML5 (102773102): calmodulin like 5 [K02183]
* NFKB1 (102770715): nuclear factor kappa B subunit 1 [K02580]
* PIK3R1 (102753036): phosphoinositide-3-kinase regulatory subunit 1 [K02649]
* PIK3R3 (102760468): phosphoinositide-3-kinase regulatory subunit 3 [K02649]
* PIK3R2 (102763670): phosphoinositide-3-kinase regulatory subunit 2 [K02649]
* TNF (102758774): tumor necrosis factor [K03156]
* TNFRSF1A (102768884): TNF receptor superfamily member 1A [K03158]
* TXN2 (102770536): thioredoxin 2 [K03671]
* THBD (102761233): thrombomodulin [K03907]
* HSP90AA1 (102759595): heat shock protein 90 alpha family class A member 1 [K04079]
* HSP90AB1 (102773782): heat shock protein 90 alpha family class B member 1 [K04079]
* PDGFA (102762551): platelet derived growth factor subunit A [K04359]
* FOS (102764239): Fos proto-oncogene, AP-1 transcription factor subunit [K04379]
* IL1A (102770100): interleukin 1 alpha [K04383]
* IL1R1 (102775132): interleukin 1 receptor type 1 [K04386]
* IL1R2 (102774276): interleukin 1 receptor type 2 [K04387]
* RAC1 (102759477): ras-related C3 botulinum toxin substrate 1 (rho family, small GTP binding protein Rac1) [K04392]
* MAP3K5 (102771311): mitogen-activated protein kinase kinase kinase 5 [K04426; EC 2.7.11.25]
* MAP3K7 (102763957): mitogen-activated protein kinase kinase kinase 7 [K04427; EC 2.7.11.25]
* MAP2K4 (102769098): mitogen-activated protein kinase kinase 4 [K04430; EC 2.7.12.2]
* MAP2K7 (102760954): mitogen-activated protein kinase kinase 7 [K04431; EC 2.7.12.2]
* MAP2K6 (102759247): mitogen-activated protein kinase kinase 6 [K04433; EC 2.7.12.2]
* MAPK8 (102764416): mitogen-activated protein kinase 8 [K04440; EC 2.7.11.24]
* MAPK9 (102772062): mitogen-activated protein kinase 9 [K04440; EC 2.7.11.24]
* 102775351: mitogen-activated protein kinase 10 [K04440; EC 2.7.11.24]
* MAPK14 (102755728): mitogen-activated protein kinase 14 [K04441; EC 2.7.11.24]
* MAPK13 (102756012): mitogen-activated protein kinase 13 [K04441; EC 2.7.11.24]
* MAPK12 (102770021): mitogen-activated protein kinase 12 [K04441; EC 2.7.11.24]
* MAPK11 (102770309): mitogen-activated protein kinase 11 [K04441; EC 2.7.11.24]
* JUN (102752693): Jun proto-oncogene, AP-1 transcription factor subunit [K04448]
* JUNB (107183844): JunB proto-oncogene, AP-1 transcription factor subunit [K04448]
* TP53 (102759012): tumor protein p53 [K04451]
* MEF2C (102763270): myocyte enhancer factor 2C [K04454]
* AKT3 (102772266): AKT serine/threonine kinase 3 [K04456; EC 2.7.11.1]
* AKT2 (102773065): AKT serine/threonine kinase 2 [K04456; EC 2.7.11.1]
* MAP2K5 (102756005): mitogen-activated protein kinase kinase 5 [K04463; EC 2.7.12.2]
* MAPK7 (102769984): mitogen-activated protein kinase 7 [K04464; EC 2.7.11.24]
* CHUK (102760888): conserved helix-loop-helix ubiquitous kinase [K04467; EC 2.7.11.10]
* RHOA (102751353): ras homolog family member A [K04513]
* IL1B (102769803): interleukin 1 beta [K04519]
* BMP4 (102769625): bone morphogenetic protein 4 [K04662]
* 102770741: bone morphogenetic protein 4 [K04662]
* ACVR2A (102768276): activin A receptor type 2A [K04670; EC 2.7.11.30]
* BMPR2 (102769364): bone morphogenetic protein receptor type 2 [K04671; EC 2.7.11.30]
* BMPR1A (102769420): bone morphogenetic protein receptor type 1A [K04673; EC 2.7.11.30]
* ACVR1 (102767973): activin A receptor type 1 [K04675; EC 2.7.11.30]
* IFNG (102774208): interferon gamma [K04687]
* RELA (102770704): RELA proto-oncogene, NF-kB subunit [K04735]
* TRPV4 (102761906): transient receptor potential cation channel subfamily V member 4 [K04973]
* KDR (102760801): kinase insert domain receptor [K05098; EC 2.7.10.1]
* VEGFA (102771975): vascular endothelial growth factor A [K05448]
* NFE2L2 (102757699): nuclear factor, erythroid 2 like 2 [K05638]
* ACTG1 (102766109): actin gamma 1 [K05692]
* ACTB (102772396): actin beta [K05692]
* SRC (102769511): SRC proto-oncogene, non-receptor tyrosine kinase [K05704; EC 2.7.10.2]
* PTK2 (102754742): protein tyrosine kinase 2 [K05725; EC 2.7.10.2]
* SDC1 (102764940): syndecan 1 [K06257]
* CAV1 (102756043): caveolin 1 [K06278]
* PECAM1 (102772171): platelet/endothelial cell adhesion molecule [K06471]
* ITGA2B (102767172): integrin subunit alpha 2b [K06476]
* ITGAV (102763517): integrin subunit alpha V [K06487]
* ICAM1 (102767600): intercellular adhesion molecule 1 [K06490]
* ITGB3 (102761706): integrin subunit beta 3 [K06493]
* VCAM1 (102754525): vascular cell adhesion molecule 1 [K06527]
* CDH5 (102762663): cadherin 5 [K06533]
* PRKAA1 (102759339): protein kinase AMP-activated catalytic subunit alpha 1 [K07198; EC 2.7.11.31]
* PRKAA2 (102774877): protein kinase AMP-activated catalytic subunit alpha 2 [K07198; EC 2.7.11.31]
* IKBKB (102773824): inhibitor of nuclear factor kappa B kinase subunit beta [K07209; EC 2.7.11.10]
* IKBKG (102772051): inhibitor of nuclear factor kappa B kinase subunit gamma [K07210]
* RAC2 (102768116): ras-related C3 botulinum toxin substrate 2 (rho family, small GTP binding protein Rac2) [K07860]
* RAC3 (102760578): ras-related C3 botulinum toxin substrate 3 (rho family, small GTP binding protein Rac3) [K07861]
* NOX1 (102773376): NADPH oxidase 1 [K08008]
* 102760442: cytochrome b-245 light chain [K08009]
* NCF2 (102755499): neutrophil cytosolic factor 2 [K08010]
* NCF1 (102756232): neutrophil cytosolic factor 1 [K08011]
* GPC1 (102762051): glypican 1 [K08107]
* MEF2A (102769637): myocyte enhancer factor 2A [K09260]
* HSP90B1 (102751824): heat shock protein 90 beta family member 1 [K09487]
* KEAP1 (102753596): kelch like ECH associated protein 1 [K10456]
* 102752620: small ubiquitin-related modifier 2-like [K12160]
* 102758290: small ubiquitin-related modifier 1 [K12160]
* SUMO1 (102758879): small ubiquitin-like modifier 1 [K12160]
* 102759625: small ubiquitin-related modifier 2 [K12160]
* SUMO2 (102762814): small ubiquitin-like modifier 2 [K12160]
* SUMO3 (102763479): small ubiquitin-related modifier 3 [K12160]
* 102767706: small ubiquitin-related modifier 2 [K12160]
* ARHGEF2 (102763460): Rho/Rac guanine nucleotide exchange factor 2 [K12791]
* CAV2 (102756981): caveolin 2 [K12958]
* CAV3 (102754131): caveolin 3 [K12959]
* NOS3 (102764374): nitric oxide synthase 3 [K13242; EC 1.14.13.39]
* BMPR1B (102764015): bone morphogenetic protein receptor type 1B [K13578; EC 2.7.11.30]
* ACVR2B (102759199): activin A receptor type 2B [K13596; EC 2.7.11.30]
* SQSTM1 (102770732): sequestosome 1 [K14381]
* CCL2 (102752374): C-C motif chemokine 2 [K14624]
* PIAS4 (102765160): protein inhibitor of activated STAT 4 [K16065; EC 2.3.2.27]
* SDC4 (102768275): syndecan 4 [K16338]
* EDN1 (102756144): endothelin 1 [K16366]
* PDGFB (102752730): platelet derived growth factor subunit B [K17386]
* PRKCZ (102773944): protein kinase C zeta [K18952; EC 2.7.11.13]
* DUSP1 (102760550): dual specificity phosphatase 1 [K21278; EC 3.1.3.16, 3.1.3.48]
* GSTP1 (102763245): glutathione S-transferase pi 1 [K23790; EC 2.5.1.18]
